One subsystem of AGORA2 Bacteroides uniformis ERR2230160, a genome-scale metabolic model of Bacteroides uniformis ERR2230160, version 2.01: 9 reactions and 7 genes.

reaction | equation | compartment | EC | gene rule | PMID
anthranilate synthase | chorismate + L-glutamine → anthranilate + L-glutamate + H+ + Pyruvate | cytosol | 4.1.3.27 | ERR2230160.contigs.RAST.CDS.761 and ERR2230160.contigs.RAST.CDS.762 | -
anthranilate phosphoribosyltransferase | anthranilate + 5-Phospho-alpha-D-ribose 1-diphosphate → Diphosphate + N-(5-Phospho-D-ribosyl)anthranilate | cytosol | 2.4.2.18 | ERR2230160.contigs.RAST.CDS.760 | -
phosphoribosylanthranilate isomerase | N-(5-Phospho-D-ribosyl)anthranilate ⇌ 1-(2-Carboxyphenylamino)-1-deoxy-D-ribulose 5-phosphate | cytosol | 5.3.1.24 | ERR2230160.contigs.RAST.CDS.758 | -
indole-3-glycerol-phosphate synthase | 1-(2-Carboxyphenylamino)-1-deoxy-D-ribulose 5-phosphate + H+ → C-(3-Indolyl)-glycerol 3-phosphate + CO2 + H2O | cytosol | 4.1.1.48 | ERR2230160.contigs.RAST.CDS.759 | -
tryptophan synthase (indoleglycerol phosphate) | C-(3-Indolyl)-glycerol 3-phosphate + L-serine → Glyceraldehyde 3-phosphate + H2O + L-tryptophan | cytosol | 4.2.1.20 | ERR2230160.contigs.RAST.CDS.757 and ERR2230160.contigs.RAST.CDS.763 | -
(1S,2R)-1-C-(indol-3-yl)glycerol 3-phosphate | C-(3-Indolyl)-glycerol 3-phosphate ⇌ Glyceraldehyde 3-phosphate + Indole | cytosol | 4.2.1.20 | ERR2230160.contigs.RAST.CDS.757 and ERR2230160.contigs.RAST.CDS.763 | -
Tryptophanase (L-tryptophan) | H2O + L-tryptophan ⇌ Indole + Ammonium + Pyruvate | cytosol | 4.1.99.1 | - | -
tryptophan synthase (indole) | Indole + L-serine → H2O + L-tryptophan | cytosol | 4.2.1.122, 4.2.1.20 | ERR2230160.contigs.RAST.CDS.757 and ERR2230160.contigs.RAST.CDS.763 | -
anthranilate synthase 2 | chorismate + Ammonium → anthranilate + H2O + H+ + Pyruvate | cytosol | 4.1.3.27 | ERR2230160.contigs.RAST.CDS.762 and ERR2230160.contigs.RAST.CDS.761 | -

Subsystem: Tryptophan metabolism